Organism: Phytobacter MRY16-398, genome GCF_003925915.1 (Gammaproteobacteria); 13 of 18 orthologous groups of one pathway present.

- Glk, Glucokinase (COG0837; EC 2.7.1.2): MRY16398_RS07595 (WP_039079755.1, 321 aa)
  D-glucose + ATP = D-glucose 6-phosphate + ADP + H(+)
- Pgi, Glucose-6-phosphate isomerase (COG0166; EC 5.3.1.9): MRY16398_RS27165 (WP_039077930.1, 548 aa)
  alpha-D-glucose 6-phosphate = beta-D-fructose 6-phosphate
- PfkA, 6-phosphofructokinase, ATP- or PPi-dependent (COG0205; EC 2.7.1.11;EC 2.7.1.90): MRY16398_RS28305 (WP_039077314.1, 320 aa), MRY16398_RS28515 (WP_039077352.1, 326 aa)
  beta-D-fructose 6-phosphate + ATP = beta-D-fructose 1,6-bisphosphate + ADP + H(+); beta-D-fructose 6-phosphate + diphosphate = beta-D-fructose 1,6-bisphosphate + phosphate + H(+)
- RbsK, 6-phosphofructokinase, ribokinase family (COG0524; EC 2.7.1.11): MRY16398_RS00170 (WP_039080054.1, 306 aa), MRY16398_RS01005 (WP_125123730.1, 312 aa), MRY16398_RS01225 (WP_039080225.1, 309 aa), MRY16398_RS02065 (WP_107223559.1, 261 aa), MRY16398_RS03970 (WP_071194562.1, 308 aa), MRY16398_RS08650 (WP_039079958.1, 311 aa), MRY16398_RS08665 (WP_125124174.1, 366 aa), MRY16398_RS22165 (WP_125125718.1, 434 aa), MRY16398_RS25460 (WP_125125728.1, 276 aa), MRY16398_RS26595 (WP_125125498.1, 335 aa), MRY16398_RS28420 (WP_107223610.1, 404 aa), MRY16398_RS28710 (WP_071195161.1, 309 aa)
  beta-D-fructose 6-phosphate + ATP = beta-D-fructose 1,6-bisphosphate + ADP + H(+)
- Fba, Fructose bisphosphate aldolase, class II (COG0191; EC 4.1.2.13): MRY16398_RS00490 (WP_039080098.1, 283 aa), MRY16398_RS00495 (WP_039080099.1, 286 aa), MRY16398_RS03210 (WP_125123824.1, 284 aa), MRY16398_RS04540 (WP_039078179.1, 359 aa), MRY16398_RS26590 (WP_039077872.1, 286 aa), MRY16398_RS28500 (WP_039077349.1, 280 aa)
  beta-D-fructose 1,6-bisphosphate = D-glyceraldehyde 3-phosphate + dihydroxyacetone phosphate
- FbaB, Fructose bisphosphate aldolase, class IA (COG1830; EC 4.1.2.13): MRY16398_RS03455 (WP_071194481.1, 295 aa), MRY16398_RS08975 (WP_041851992.1, 350 aa)
  beta-D-fructose 1,6-bisphosphate = D-glyceraldehyde 3-phosphate + dihydroxyacetone phosphate
- TpiA, Triosephosphate isomerase (COG0149; EC 5.3.1.1): MRY16398_RS28275 (WP_108702239.1, 254 aa)
  D-glyceraldehyde 3-phosphate = dihydroxyacetone phosphate
- GapA, Glyceraldehyde-3-phosphate dehydrogenase (COG0057; EC 1.2.1.12): MRY16398_RS04530 (WP_071195998.1, 339 aa), MRY16398_RS11325 (WP_041851661.1, 331 aa), MRY16398_RS14610 (WP_079497427.1, 336 aa), MRY16398_RS15230 (WP_039079140.1, 333 aa)
  D-glyceraldehyde 3-phosphate + phosphate + NAD(+) = (2R)-3-phospho-glyceroyl phosphate + NADH + H(+)
- Pgk, 3-phosphoglycerate kinase (COG0126; EC 2.7.2.3): MRY16398_RS04535 (WP_039077995.1, 387 aa)
  (2R)-3-phosphoglycerate + ATP = (2R)-3-phospho-glyceroyl phosphate + ADP
- GpmA, Phosphoglycerate mutase, BPG-dependent (COG0588; EC 5.4.2.11): MRY16398_RS20435 (WP_041852058.1, 250 aa)
  (2R)-2-phosphoglycerate = (2R)-3-phosphoglycerate
- GpmI, Phosphoglycerate mutase, BPG-independent (COG0696; EC 5.4.2.12): MRY16398_RS00705 (WP_039080264.1, 514 aa)
  (2R)-2-phosphoglycerate = (2R)-3-phosphoglycerate
- Eno, Enolase (COG0148; EC 4.2.1.11): MRY16398_RS05210 (WP_039077700.1, 432 aa), MRY16398_RS22925 (WP_125125242.1, 423 aa)
  (2R)-2-phosphoglycerate = phosphoenolpyruvate + H2O
- PykF, Pyruvate kinase (COG0469; EC 2.7.1.40): MRY16398_RS12010 (WP_041851575.1, 470 aa), MRY16398_RS18150 (WP_039078731.1, 480 aa)
  pyruvate + ATP = phosphoenolpyruvate + ADP + H(+)
Not found in this genome: Hxk (COG5026), OxdD (COG2140), Pfk2 (COG4809), Fba1 (COG3588), ApgM (COG3635)

Pathway or system: Glycolysis.
